Path2Models BMID000000141095: Stilbenoid, diarylheptanoid and gingerol biosynthesis
Organism: Trypanosoma cruzi (strain CL Brener)
1 reaction and 2 genes.
The model assigns no subsystems; reactions are grouped by the KEGG pathway of their KEGG reaction, so a group may be only a fragment of its pathway. Arrows are two-way because the pipeline did not curate directions.

reaction | equation | compartment | EC | gene rule | PMID
MNXR59619_i: R04257 | piceatannol <-> trans-resveratrol | intracellular | 1.14.-.- | 509231_10 or 509719_40 | -